TRNA-queuosine biosynthesis in Polynucleobacter cosmopolitanus

Class: tRNA modification. Proteins placed by automatic annotation (unreviewed entries).

Member: preQ1 synthase (EC 1.7.1.13). Genes: queF (AOC33_01270, A0A229FVU2)
  7-aminomethyl-7-carbaguanine + 2 NADP(+) = 7-cyano-7-carbaguanine + 2 NADPH + 3 H(+) [RHEA:13409]
Member: tRNA-guanosine(34) preQ1 transglycosylase (EC 2.4.2.29). Genes: tgt (AOC33_00780, A0A229FUH3)
  7-aminomethyl-7-carbaguanine + guanosine(34) in tRNA = 7-aminomethyl-7-carbaguanosine(34) in tRNA + guanine [RHEA:24104]
Member: S-adenosylmethionine:tRNA ribosyltransferase-isomerase (EC 2.4.99.17). Genes: queA (AOC33_00775, A0A229FUI0)
  7-aminomethyl-7-carbaguanosine(34) in tRNA + S-adenosyl-L-methionine = epoxyqueuosine(34) in tRNA + adenine + L-methionine + 2 H(+) [RHEA:32155]
Member: epoxyqueuosine reductase (EC 1.17.99.6). Genes: queG (AOC33_04205, A0A229FW98)
  epoxyqueuosine(34) in tRNA + AH2 = queuosine(34) in tRNA + A + H2O [RHEA:32159]
